EMBL GEMs Chryseobacterium taihuense CGMCC 1 10941: Nucleotide Metabolism
Organism: Chryseobacterium taihuense CGMCC 1 10941
4 reactions and 4 genes.
The model file names no subsystems; reactions are grouped by the subsystem or pathway that their identifiers have in BiGG, VMH, KEGG or MetaCyc, so a group may be only a fragment of its pathway.

reaction | equation | compartment | EC | gene rule | PMID
ADK2: Adenylate kinase (Inorganic triphosphate) | AMP + Inorganic triphosphate ⇌ ADP + Diphosphate | cytosol | 2.7.4.3 | WP_089742233.1 | -
CMPDAi: CMP deaminase | CMP + H+ + H2O → Ammonium + UMP | cytosol | 3.5.4.12 | WP_089741745.1 | -
CTPS1: CTP synthase  NH3 | ATP + Ammonium + UTP → ADP + CTP + 2 H+ + Phosphate | cytosol | 6.3.4.2 | WP_089744200.1 | -
MCSNAH: 5-Methylcytosine aminohydrolase | H+ + H2O + 5-Methylcytosine ⇌ Ammonium + Thymine | cytosol | 3.5.4.1 | WP_089744687.1 | -

Genes: WP_089742233.1, WP_089741745.1, WP_089744200.1, WP_089744687.1